Organism: Manihot esculenta
Source: PlantRegMap (part 2 of 2)
Method: promoter motif matches that lie in conserved elements or pass the FunTFBS conservation filter

Targets with a motif in a conserved element, continued:
Manes.06G061800 Manes.06G066900 Manes.06G068300 Manes.06G069300 Manes.06G069400 Manes.06G073300 Manes.06G073600 Manes.06G075600 Manes.06G077000 Manes.06G080700 Manes.06G082500 Manes.06G087200 Manes.06G089500 Manes.06G089800 Manes.06G095400 Manes.06G096000 Manes.06G096100 Manes.06G096600 Manes.06G096900 Manes.06G098700 Manes.06G100800 Manes.06G102200 Manes.06G102700 Manes.06G106500 Manes.06G107600
Manes.06G115200 Manes.06G115300 Manes.06G116200 Manes.06G117500 Manes.06G118400 Manes.06G121800 Manes.06G122900 Manes.06G123000 Manes.06G125600 Manes.06G125900 Manes.06G126700 Manes.06G128600 Manes.06G130400 Manes.06G133300 Manes.06G134900 Manes.06G139700 Manes.06G139900 Manes.06G140600 Manes.06G143000 Manes.06G146800 Manes.06G147800 Manes.06G149900 Manes.06G150400 Manes.06G151400 Manes.06G154200
Manes.06G154700 Manes.06G155500 Manes.06G159900 Manes.06G163200 Manes.06G163800 Manes.06G164800 Manes.06G167000 Manes.06G178800 Manes.07G005800 Manes.07G011600 Manes.07G015100 Manes.07G015200 Manes.07G017500 Manes.07G019200 Manes.07G023000 Manes.07G024200 Manes.07G025000 Manes.07G027400 Manes.07G028300 Manes.07G029900 Manes.07G031000 Manes.07G038100 Manes.07G047900 Manes.07G049500 Manes.07G058200
Manes.07G058500 Manes.07G059300 Manes.07G063600 Manes.07G063900 Manes.07G066900 Manes.07G072500 Manes.07G075900 Manes.07G076300 Manes.07G082800 Manes.07G084700 Manes.07G085900 Manes.07G087700 Manes.07G088100 Manes.07G093800 Manes.07G098900 Manes.07G099600 Manes.07G099800 Manes.07G100700 Manes.07G101200 Manes.07G102400 Manes.07G103800 Manes.07G105800 Manes.07G116200 Manes.07G121900 Manes.07G122100
Manes.07G122800 Manes.07G123700 Manes.07G130000 Manes.07G130100 Manes.07G130600 Manes.07G131900 Manes.07G133400 Manes.07G133700 Manes.07G140700 Manes.08G000900 Manes.08G002400 Manes.08G007300 Manes.08G007400 Manes.08G007700 Manes.08G008000 Manes.08G008700 Manes.08G011100 Manes.08G011900 Manes.08G012900 Manes.08G015100 Manes.08G015500 Manes.08G016700 Manes.08G017000 Manes.08G020200 Manes.08G021200
Manes.08G022100 Manes.08G022300 Manes.08G024100 Manes.08G026700 Manes.08G028000 Manes.08G029200 Manes.08G030700 Manes.08G031100 Manes.08G031200 Manes.08G031400 Manes.08G031700 Manes.08G031800 Manes.08G034100 Manes.08G034700 Manes.08G034900 Manes.08G036500 Manes.08G037900 Manes.08G041800 Manes.08G041900 Manes.08G043500 Manes.08G044000 Manes.08G045400 Manes.08G047800 Manes.08G048200 Manes.08G049000
Manes.08G050900 Manes.08G051600 Manes.08G056100 Manes.08G056800 Manes.08G057300 Manes.08G059300 Manes.08G060200 Manes.08G060700 Manes.08G062600 Manes.08G063400 Manes.08G064000 Manes.08G064400 Manes.08G066100 Manes.08G068100 Manes.08G069100 Manes.08G070800 Manes.08G074600 Manes.08G080300 Manes.08G080800 Manes.08G092500 Manes.08G093600 Manes.08G094800 Manes.08G095200 Manes.08G099100 Manes.08G099700
Manes.08G099800 Manes.08G102600 Manes.08G105500 Manes.08G107100 Manes.08G107800 Manes.08G109600 Manes.08G110500 Manes.08G110900 Manes.08G113800 Manes.08G118600 Manes.08G118700 Manes.08G120200 Manes.08G122900 Manes.08G137200 Manes.08G141700 Manes.08G142700 Manes.08G144100 Manes.08G144600 Manes.08G146100 Manes.08G147800 Manes.08G148700 Manes.08G149100 Manes.08G149600 Manes.08G150200 Manes.08G151200
Manes.08G157800 Manes.08G165500 Manes.08G168400 Manes.08G169600 Manes.09G001200 Manes.09G005500 Manes.09G008400 Manes.09G009100 Manes.09G010800 Manes.09G018500 Manes.09G020300 Manes.09G021100 Manes.09G024900 Manes.09G026800 Manes.09G029400 Manes.09G031400 Manes.09G031700 Manes.09G035200 Manes.09G038100 Manes.09G038200 Manes.09G039800 Manes.09G043600 Manes.09G044200 Manes.09G048700 Manes.09G051400
Manes.09G051500 Manes.09G052800 Manes.09G059100 Manes.09G059900 Manes.09G061900 Manes.09G062900 Manes.09G064200 Manes.09G065700 Manes.09G066500 Manes.09G074200 Manes.09G080600 Manes.09G095700 Manes.09G098000 Manes.09G101900 Manes.09G105500 Manes.09G105600 Manes.09G106100 Manes.09G109300 Manes.09G113700 Manes.09G117100 Manes.09G121700 Manes.09G129300 Manes.09G134400 Manes.09G136100 Manes.09G136200
Manes.09G139000 Manes.09G139200 Manes.09G141900 Manes.09G142800 Manes.09G143100 Manes.09G144100 Manes.09G147300 Manes.09G149400 Manes.09G149800 Manes.09G151200 Manes.09G154400 Manes.09G156100 Manes.09G159000 Manes.09G164000 Manes.09G164400 Manes.09G164500 Manes.09G165400 Manes.09G166400 Manes.09G167000 Manes.09G168000 Manes.09G169000 Manes.09G169900 Manes.09G170900 Manes.09G171600 Manes.09G173800
Manes.09G177500 Manes.09G179000 Manes.09G179300 Manes.09G179800 Manes.09G185200 Manes.09G185900 Manes.09G186300 Manes.09G186700 Manes.09G187100 Manes.09G187500 Manes.10G003000 Manes.10G004500 Manes.10G007600 Manes.10G007900 Manes.10G021900 Manes.10G022600 Manes.10G029300 Manes.10G030300 Manes.10G031200 Manes.10G034300 Manes.10G041100 Manes.10G044400 Manes.10G044500 Manes.10G047300 Manes.10G049600
Manes.10G049700 Manes.10G049800 Manes.10G050300 Manes.10G051500 Manes.10G054500 Manes.10G054700 Manes.10G057400 Manes.10G060100 Manes.10G063800 Manes.10G066300 Manes.10G069000 Manes.10G070000 Manes.10G075900 Manes.10G080600 Manes.10G084600 Manes.10G099900 Manes.10G100500 Manes.10G100700 Manes.10G104300 Manes.10G106600 Manes.10G118400 Manes.10G119500 Manes.10G119800 Manes.10G121700 Manes.10G123000
Manes.10G123800 Manes.10G124800 Manes.10G127600 Manes.10G129000 Manes.10G131900 Manes.10G139200 Manes.10G143200 Manes.10G144400 Manes.10G144500 Manes.10G150400 Manes.10G152700 Manes.11G008100 Manes.11G015500 Manes.11G019700 Manes.11G020300 Manes.11G021800 Manes.11G024000 Manes.11G024400 Manes.11G025200 Manes.11G025600 Manes.11G026800 Manes.11G029200 Manes.11G029700 Manes.11G032800 Manes.11G033200
Manes.11G033400 Manes.11G033900 Manes.11G034500 Manes.11G034600 Manes.11G037000 Manes.11G037100 Manes.11G037200 Manes.11G037800 Manes.11G044800 Manes.11G044900 Manes.11G047700 Manes.11G049400 Manes.11G051300 Manes.11G055100 Manes.11G055700 Manes.11G055800 Manes.11G056500 Manes.11G058800 Manes.11G064700 Manes.11G065200 Manes.11G066800 Manes.11G068600 Manes.11G070400 Manes.11G078500 Manes.11G078600
Manes.11G079200 Manes.11G079400 Manes.11G082400 Manes.11G085200 Manes.11G085900 Manes.11G086000 Manes.11G087100 Manes.11G094000 Manes.11G094500 Manes.11G096600 Manes.11G099000 Manes.11G101600 Manes.11G105800 Manes.11G106300 Manes.11G106600 Manes.11G106800 Manes.11G110400 Manes.11G113300 Manes.11G113500 Manes.11G120900 Manes.11G121400 Manes.11G122800 Manes.11G124900 Manes.11G126600 Manes.11G127600
Manes.11G128700 Manes.11G130100 Manes.11G130200 Manes.11G130800 Manes.11G132700 Manes.11G134200 Manes.11G135800 Manes.11G137700 Manes.11G142300 Manes.11G143300 Manes.11G145200 Manes.11G146000 Manes.11G148900 Manes.11G151500 Manes.11G153000 Manes.11G153300 Manes.11G153600 Manes.11G156200 Manes.11G156900 Manes.11G157300 Manes.11G157900 Manes.11G160000 Manes.11G161500 Manes.11G164400 Manes.12G003200
Manes.12G005200 Manes.12G006200 Manes.12G008200 Manes.12G009000 Manes.12G011800 Manes.12G013400 Manes.12G016000 Manes.12G016200 Manes.12G016300 Manes.12G016500 Manes.12G016800 Manes.12G017400 Manes.12G018700 Manes.12G022000 Manes.12G023000 Manes.12G023600 Manes.12G025000 Manes.12G025900 Manes.12G031200 Manes.12G032600 Manes.12G034000 Manes.12G034600 Manes.12G036200 Manes.12G036800 Manes.12G037900
Manes.12G042600 Manes.12G043500 Manes.12G044800 Manes.12G046800 Manes.12G047900 Manes.12G048000 Manes.12G048300 Manes.12G049600 Manes.12G051000 Manes.12G051100 Manes.12G052400 Manes.12G054400 Manes.12G055300 Manes.12G065100 Manes.12G070100 Manes.12G070600 Manes.12G072800 Manes.12G074100 Manes.12G075600 Manes.12G076800 Manes.12G078600 Manes.12G079700 Manes.12G080500 Manes.12G081800 Manes.12G081900
Manes.12G085100 Manes.12G086200 Manes.12G087800 Manes.12G090400 Manes.12G091500 Manes.12G092700 Manes.12G095200 Manes.12G095300 Manes.12G099000 Manes.12G101400 Manes.12G102400 Manes.12G106400 Manes.12G108300 Manes.12G110800 Manes.12G113300 Manes.12G115500 Manes.12G115900 Manes.12G116900 Manes.12G121100 Manes.12G123300 Manes.12G127800 Manes.12G129800 Manes.12G130900 Manes.12G135800 Manes.12G136700
Manes.12G137400 Manes.12G137700 Manes.12G144100 Manes.12G144700 Manes.12G152200 Manes.12G159100 Manes.13G002200 Manes.13G004100 Manes.13G007300 Manes.13G008600 Manes.13G009400 Manes.13G009600 Manes.13G013100 Manes.13G013200 Manes.13G013700 Manes.13G024500 Manes.13G025600 Manes.13G026600 Manes.13G030400 Manes.13G030700 Manes.13G031200 Manes.13G034700 Manes.13G035000 Manes.13G035700 Manes.13G036900
Manes.13G037300 Manes.13G038000 Manes.13G039800 Manes.13G041300 Manes.13G042800 Manes.13G043500 Manes.13G043600 Manes.13G044600 Manes.13G045100 Manes.13G046000 Manes.13G047100 Manes.13G048400 Manes.13G051800 Manes.13G052300 Manes.13G054700 Manes.13G056700 Manes.13G060700 Manes.13G063200 Manes.13G067100 Manes.13G067500 Manes.13G069400 Manes.13G071100 Manes.13G075700 Manes.13G077200 Manes.13G078700
Manes.13G079100 Manes.13G081100 Manes.13G081900 Manes.13G086700 Manes.13G089400 Manes.13G089900 Manes.13G090200 Manes.13G091700 Manes.13G095100 Manes.13G097200 Manes.13G097300 Manes.13G107900 Manes.13G108000 Manes.13G113000 Manes.13G119100 Manes.13G120700 Manes.13G123900 Manes.13G124800 Manes.13G126300 Manes.13G129900 Manes.13G134400 Manes.13G135400 Manes.13G136900 Manes.13G137100 Manes.13G139100
Manes.13G141200 Manes.13G141500 Manes.13G141600 Manes.13G143000 Manes.13G143700 Manes.13G144300 Manes.13G144800 Manes.13G146600 Manes.13G148700 Manes.13G148800 Manes.13G148900 Manes.13G150600 Manes.14G001800 Manes.14G002300 Manes.14G002400 Manes.14G005000 Manes.14G005100 Manes.14G009500 Manes.14G017600 Manes.14G019800 Manes.14G021100 Manes.14G021300 Manes.14G021400 Manes.14G024700 Manes.14G024900
Manes.14G025300 Manes.14G026300 Manes.14G030600 Manes.14G037000 Manes.14G045600 Manes.14G045700 Manes.14G045800 Manes.14G045900 Manes.14G046200 Manes.14G047000 Manes.14G047900 Manes.14G048000 Manes.14G049700 Manes.14G049900 Manes.14G050400 Manes.14G051200 Manes.14G052300 Manes.14G054200 Manes.14G059100 Manes.14G061300 Manes.14G061700 Manes.14G062800 Manes.14G063200 Manes.14G066800 Manes.14G067800
Manes.14G070000 Manes.14G071600 Manes.14G072200 Manes.14G077200 Manes.14G079000 Manes.14G079100 Manes.14G082600 Manes.14G085100 Manes.14G087600 Manes.14G088100 Manes.14G089600 Manes.14G092600 Manes.14G093400 Manes.14G093800 Manes.14G095700 Manes.14G096300 Manes.14G097100 Manes.14G098300 Manes.14G101300 Manes.14G101400 Manes.14G102600 Manes.14G103300 Manes.14G104900 Manes.14G107900 Manes.14G109300
Manes.14G111200 Manes.14G114100 Manes.14G114300 Manes.14G116000 Manes.14G116200 Manes.14G116600 Manes.14G120600 Manes.14G122700 Manes.14G122900 Manes.14G125900 Manes.14G126300 Manes.14G128800 Manes.14G132100 Manes.14G134300 Manes.14G135000 Manes.14G139300 Manes.14G139700 Manes.14G141800 Manes.14G144200 Manes.14G146300 Manes.14G146500 Manes.14G146900 Manes.14G147700 Manes.14G148300 Manes.14G151800
Manes.14G153000 Manes.14G153500 Manes.14G154000 Manes.14G154300 Manes.14G154600 Manes.14G154900 Manes.14G155200 Manes.14G156800 Manes.14G157900 Manes.14G158200 Manes.14G161800 Manes.14G162200 Manes.14G162700 Manes.14G166800 Manes.14G168600 Manes.14G168700 Manes.14G169200 Manes.14G171400 Manes.14G171900 Manes.14G173600 Manes.14G173800 Manes.15G005600 Manes.15G007000 Manes.15G011700 Manes.15G011900
Manes.15G013000 Manes.15G013600 Manes.15G014900 Manes.15G015400 Manes.15G016800 Manes.15G017000 Manes.15G017200 Manes.15G020400 Manes.15G020700 Manes.15G024700 Manes.15G025700 Manes.15G025800 Manes.15G026500 Manes.15G026600 Manes.15G026800 Manes.15G027900 Manes.15G028200 Manes.15G028800 Manes.15G031100 Manes.15G037700 Manes.15G039400 Manes.15G040700 Manes.15G048700 Manes.15G049200 Manes.15G049300
Manes.15G049900 Manes.15G051700 Manes.15G053100 Manes.15G056600 Manes.15G058600 Manes.15G059000 Manes.15G061900 Manes.15G063600 Manes.15G064400 Manes.15G064700 Manes.15G064800 Manes.15G066200 Manes.15G066900 Manes.15G067900 Manes.15G068800 Manes.15G069600 Manes.15G075800 Manes.15G076900 Manes.15G080300 Manes.15G081200 Manes.15G081400 Manes.15G083200 Manes.15G085300 Manes.15G086100 Manes.15G086800
Manes.15G088400 Manes.15G089400 Manes.15G089700 Manes.15G090400 Manes.15G090700 Manes.15G091100 Manes.15G094500 Manes.15G094600 Manes.15G096800 Manes.15G099900 Manes.15G100700 Manes.15G102300 Manes.15G106300 Manes.15G107500 Manes.15G112500 Manes.15G116100 Manes.15G117700 Manes.15G120100 Manes.15G122900 Manes.15G123700 Manes.15G126700 Manes.15G127800 Manes.15G135400 Manes.15G135700 Manes.15G137000
Manes.15G139200 Manes.15G141300 Manes.15G141700 Manes.15G143400 Manes.15G147300 Manes.15G148200 Manes.15G148900 Manes.15G149100 Manes.15G151000 Manes.15G151300 Manes.15G153800 Manes.15G154300 Manes.15G156300 Manes.15G158100 Manes.15G158400 Manes.15G165000 Manes.15G167300 Manes.15G168200 Manes.15G169200 Manes.15G170000 Manes.15G171200 Manes.15G174800 Manes.15G183500 Manes.15G185500 Manes.15G186000
Manes.15G186600 Manes.15G186900 Manes.15G188400 Manes.15G189600 Manes.16G000100 Manes.16G001500 Manes.16G006700 Manes.16G006800 Manes.16G007300 Manes.16G020400 Manes.16G021100 Manes.16G021300 Manes.16G021500 Manes.16G023300 Manes.16G026300 Manes.16G026500 Manes.16G026800 Manes.16G027800 Manes.16G029100 Manes.16G032200 Manes.16G034000 Manes.16G034200 Manes.16G036300 Manes.16G037300 Manes.16G039400
Manes.16G040100 Manes.16G041400 Manes.16G041500 Manes.16G042500 Manes.16G042700 Manes.16G042800 Manes.16G047700 Manes.16G049800 Manes.16G052100 Manes.16G053100 Manes.16G055200 Manes.16G058700 Manes.16G059900 Manes.16G060500 Manes.16G061600 Manes.16G062100 Manes.16G064000 Manes.16G066500 Manes.16G067800 Manes.16G069300 Manes.16G071600 Manes.16G074600 Manes.16G074900 Manes.16G078100 Manes.16G081100
Manes.16G082300 Manes.16G083900 Manes.16G085300 Manes.16G091700 Manes.16G092100 Manes.16G093200 Manes.16G095000 Manes.16G095300 Manes.16G097700 Manes.16G098300 Manes.16G101500 Manes.16G108600 Manes.16G110200 Manes.16G110400 Manes.16G114800 Manes.16G115300 Manes.16G115500 Manes.16G115600 Manes.16G115900 Manes.16G116100 Manes.16G121200 Manes.16G122500 Manes.16G123200 Manes.16G124200 Manes.16G125900
Manes.16G129100 Manes.16G133000 Manes.16G133200 Manes.16G134600 Manes.16G134800 Manes.16G135900 Manes.16G136300 Manes.16G138200 Manes.17G006900 Manes.17G007400 Manes.17G008400 Manes.17G009000 Manes.17G009500 Manes.17G009900 Manes.17G010300 Manes.17G010900 Manes.17G011500 Manes.17G012200 Manes.17G012400 Manes.17G012500 Manes.17G014400 Manes.17G014600 Manes.17G017400 Manes.17G020700 Manes.17G023900
Manes.17G024300 Manes.17G030700 Manes.17G031100 Manes.17G031500 Manes.17G033400 Manes.17G034700 Manes.17G039800 Manes.17G042600 Manes.17G045100 Manes.17G049300 Manes.17G049400 Manes.17G050000 Manes.17G055500 Manes.17G055900 Manes.17G057100 Manes.17G058900 Manes.17G060000 Manes.17G062000 Manes.17G062700 Manes.17G064200 Manes.17G065100 Manes.17G068500 Manes.17G068800 Manes.17G071500 Manes.17G075800
Manes.17G078400 Manes.17G078600 Manes.17G083000 Manes.17G083200 Manes.17G089400 Manes.17G089900 Manes.17G090100 Manes.17G091300 Manes.17G092100 Manes.17G094500 Manes.17G098500 Manes.17G098600 Manes.17G100900 Manes.17G105600 Manes.17G106000 Manes.17G106100 Manes.17G106600 Manes.17G107400 Manes.17G108800 Manes.17G112300 Manes.17G113200 Manes.17G118100 Manes.17G119500 Manes.18G001800 Manes.18G004200
Manes.18G006300 Manes.18G011200 Manes.18G017300 Manes.18G021600 Manes.18G023400 Manes.18G023700 Manes.18G025800 Manes.18G028400 Manes.18G029700 Manes.18G031900 Manes.18G034700 Manes.18G037000 Manes.18G037700 Manes.18G038000 Manes.18G038100 Manes.18G038200 Manes.18G038400 Manes.18G038600 Manes.18G039700 Manes.18G040600 Manes.18G043200 Manes.18G044500 Manes.18G046100 Manes.18G046200 Manes.18G048800
Manes.18G049100 Manes.18G049600 Manes.18G050100 Manes.18G051300 Manes.18G052300 Manes.18G056900 Manes.18G061000 Manes.18G061100 Manes.18G066100 Manes.18G067200 Manes.18G068600 Manes.18G069600 Manes.18G071000 Manes.18G073900 Manes.18G075100 Manes.18G075200 Manes.18G078500 Manes.18G082400 Manes.18G084200 Manes.18G086300 Manes.18G086500 Manes.18G087100 Manes.18G087700 Manes.18G089700 Manes.18G091300
Manes.18G091600 Manes.18G093700 Manes.18G095500 Manes.18G099600 Manes.18G099800 Manes.18G100200 Manes.18G102400 Manes.18G102500 Manes.18G103000 Manes.18G103100 Manes.18G104300 Manes.18G105400 Manes.18G115600 Manes.18G121000 Manes.18G123900 Manes.18G133900 Manes.18G138100 Manes.18G139500 Manes.18G144900 Manes.S000100 Manes.S001700 Manes.S009600 Manes.S010100 Manes.S011300 Manes.S018900
Manes.S038500 Manes.S044500 Manes.S048200 Manes.S048300 Manes.S049100 Manes.S050700 Manes.S058500 Manes.S059100 Manes.S061000 Manes.S061300 Manes.S074500 Manes.S074600 Manes.S075000 Manes.S075600 Manes.S080700 Manes.S080900 Manes.S081100 Manes.S087100 Manes.S090000 Manes.S092000 Manes.S095100 Manes.S104600

Regulon: Manes.13G001800 targets
